Organism: Penicillium expansum. Proteins placed by automatic annotation (unreviewed entries).

Sub-pathway: dUMP from dCTP (dUTP route)
Step 2 of 2: dUTP diphosphatase (EC 3.6.1.23). Genes: PEX2_017130 (A0A0A2K260)
  dUTP + H2O = dUMP + diphosphate + H(+) [RHEA:10248]

Pathway: dUMP biosynthesis (pyrimidine metabolism) in Penicillium expansum.
